Organism: Naumovozyma dairenensis CBS 421. Proteins placed by automatic annotation (unreviewed entries).

Member: tetrahydrofolate synthase (EC 6.3.2.17). Genes: NDAI0E01200 (NDAI_0E01200, G0WB16)
  (6S)-5,6,7,8-tetrahydrofolyl-(gamma-L-Glu)(n) + L-glutamate + ATP = (6S)-5,6,7,8-tetrahydrofolyl-(gamma-L-Glu)(n+1) + ADP + phosphate + H(+) [RHEA:10580]
Member: dihydrofolate synthase (EC 6.3.2.12). Genes: NDAI0E02020 (NDAI_0E02020, G0WB98)
  7,8-dihydropteroate + L-glutamate + ATP = 7,8-dihydrofolate + ADP + phosphate + H(+) [RHEA:23584]

Pathway: tetrahydrofolylpolyglutamate biosynthesis (cofactor biosynthesis) in Naumovozyma dairenensis CBS 421.
